Pathway: Phenylalanine metabolism - Atlantibacter hermannii
KEGG pathway ahn00360
Organism: Atlantibacter hermannii (Prokaryotes > Bacteria > Enterobacteria > Atlantibacter)
Projected from a reference pathway through KEGG orthologs, so not all of it need apply to this organism.
Class: Metabolism > Amino acid metabolism

Reactions:
  trans-Cinnamate => Phenylpropanoate. Phenylpropanoate + NAD+ <=> trans-Cinnamate + NADH + H+ (R02252, EC 1.3.1.31). Catalysed by 2-enoate reductase: fadH_2 (NCTC12129_01671).
  Phenyllactate <=> Phenylpyruvate. Phenyllactate + NAD+ <=> Phenylpyruvate + NADH + H+ (R01370, EC 1.1.1.237). Catalysed by hydroxycarboxylate dehydrogenase B: ybiC (NCTC12129_02563).
  Phenylpyruvate <=> L-Phenylalanine. L-Phenylalanine + 2-Oxoglutarate <=> Phenylpyruvate + L-Glutamate (R00694, EC 2.6.1.1, 2.6.1.57, 2.6.1.9). Catalysed by aspartate aminotransferase: aspC_2 (NCTC12129_01866); histidinol-phosphate aminotransferase: hisC (NCTC12129_03333); aromatic-amino-acid transaminase: tyrB (NCTC12129_04587).
  D-Phenylalanine => Phenylpyruvate. D-Phenylalanine + H2O + Quinone <=> Phenylpyruvate + Ammonia + Hydroquinone (R01374, EC 1.4.5.1). Catalysed by D-amino-acid dehydrogenase: dadA (NCTC12129_03091).
  L-Phenylalanine => N-Acetyl-L-phenylalanine. Acetyl-CoA + L-Phenylalanine <=> CoA + N-Acetyl-L-phenylalanine (R00693, EC 2.3.1.53). Catalysed by L-phenylalanine/L-methionine N-acetyltransferase: NCTC12129_00342.
  Phenyllactate <=> Phenylpyruvate. Phenyllactate + NADP+ <=> Phenylpyruvate + NADPH + H+ (R01371, EC 1.1.1.237). Catalysed by hydroxycarboxylate dehydrogenase B: ybiC.
